One subsystem of 2736605.3 (emmamglass/ProbioticsAndWomensHealth), a genome-scale metabolic model of Microbacterium tenebrionis: 12 reactions and 21 genes.
The model file names no subsystems; reactions are grouped by the subsystem or pathway that their identifiers have in BiGG, VMH, KEGG or MetaCyc, so a group may be only a fragment of its pathway.
Identifiers like fki:FK004_06500 are KEGG genes, often of other species, which seem to stand in for this genome's matching genes.

1. (R)-S-Lactoylglutathione methylglyoxal-lyase (isomerizing), EC 4.4.1.5
   (R)-S-Lactoylglutathione <-> GSH + 2-Oxopropanal  (cytosol)
   Genes: fki:FK004_06500 or ppsc:EHS13_15065 or now:GBF35_27140 or bmet:BMMGA3_02930

2. Glyoxalase Ii, EC 3.1.2.6
   H2O + (R)-S-Lactoylglutathione <-> GSH + H+ + D-Lactate  (cytosol)
   Genes: mmar:MODMU_0804 or shd:SUTH_00470

3. Acylphosphatase, EC 3.6.1.7
   H2O + Acetylphosphate -> Phosphate + Acetate + H+  (cytosol)
   Genes: mlv:CVS47_02439

4. ATP:acetate adenylyltransferase, EC 6.2.1.1
   ATP + Acetate -> Acetyl adenylate + PPi  (cytosol)
   Genes: mpi:Mpet_1079 or azz:DEW08_02685 or mrb:Mrub_1301 or mip:AXH82_02315 or mip:AXH82_16600

5. Acetyl Adenylate:Coa Acetyltransferase, EC 6.2.1.1
   CoA + Acetyl adenylate <-> AMP + Acetyl-CoA + H+  (cytosol)
   Genes: mpi:Mpet_1079 or azz:DEW08_02685 or mrb:Mrub_1301 or mip:AXH82_02315 or mip:AXH82_16600

6. Malate Synthase, EC 2.3.3.9, 4.1.3.2
   H2O + Acetyl-CoA + Glyoxalate -> CoA + H+ + L-Malate  (cytosol)
   Genes: moy:CVS54_02963

7. (S)-Malate:(acceptor) oxidoreductase, EC 1.1.5.4
   FAD + L-Malate <-> Oxaloacetate + FADH2  (cytosol)
   Genes: mip:AXH82_02370

8. Phosphoenolpyruvate Carboxylase, EC 4.1.1.31
   H2O + CO2 + Phosphoenolpyruvate <-> Phosphate + Oxaloacetate + H+  (cytosol)
   Genes: micr:BMW26_05165

9. Pyruvate:Ubiquinone Oxidoreductase, EC 1.2.5.1
   Ferricytochrome b1 + H2O + Pyruvate <-> Ferrocytochrome b1 + CO2 + Acetate + 2 H+  (cytosol)
   Genes: moy:CVS54_02942

10. L-Lactate Dehydrogenase (Ferricytochrome), EC 1.1.2.3
   L-Lactate + 2 Cytochrome c3+ <-> Pyruvate + 2 H+ + 2 Cytochrome c2+  (cytosol)
   Genes: mip:AXH82_02355 or spiu:SPICUR_03650

11. NTP:pyruvate O2-phosphotransferase, EC 2.7.1.40
   NTP + Pyruvate <-> NDP + Phosphoenolpyruvate + H+  (cytosol)
   Genes: mip:AXH82_14870

12. ATP:pyruvate, water phosphotransferase, EC 2.7.9.2
   H2O + ATP + Pyruvate -> Phosphate + AMP + Phosphoenolpyruvate + 3 H+  (cytosol)
   Genes: arl:AFL94_15800 or mant:BHD05_01740

Subsystem: Pyruvate metabolism